RNA biosynthesis > RNA polymerase II-dependent transcription > transcription elongation > PAF1C transcription initiation and elongation complex > component *(VIP4/LEO1)
Solanum tuberosum, MapMan bin assignment (Mercator4 v7, UniTato)

Identifier: 14.3.5.1.2
Parent bin: RNA biosynthesis > RNA polymerase II-dependent transcription > transcription elongation > PAF1C transcription initiation and elongation complex

Genes assigned to this bin (1):
- Soltu.DM.03G029360
